Coenzyme A biosynthesis in Parafrankia irregularis

Class: Cofactor biosynthesis. Proteins placed by automatic annotation (unreviewed entries).

Sub-pathway: CoA from (R)-pantothenate
Step 1 of 5: pantothenate kinase (EC 2.7.1.33). Genes: coaX (Ga0074812_11497, A0A0S4QTL7)
  (R)-pantothenate + ATP = (R)-4'-phosphopantothenate + ADP + H(+) [RHEA:16373]
Step 3 of 5: phosphopantothenoylcysteine decarboxylase (EC 4.1.1.36); phosphopantothenate--cysteine ligase (CTP) (EC 6.3.2.5). Genes: coaBC (Ga0074812_1132, A0A0S4QPG5)
  N-[(R)-4-phosphopantothenoyl]-L-cysteine + H(+) = (R)-4'-phosphopantetheine + CO2 [RHEA:16793]
  (R)-4'-phosphopantothenate + L-cysteine + CTP = N-[(R)-4-phosphopantothenoyl]-L-cysteine + CMP + diphosphate + H(+) [RHEA:19397]
Step 4 of 5: pantetheine-phosphate adenylyltransferase (EC 2.7.7.3). Genes: coaD (Ga0074812_105349, A0A0S4QJK2)
  (R)-4'-phosphopantetheine + ATP + H(+) = 3'-dephospho-CoA + diphosphate [RHEA:19801]
Step 5 of 5: dephospho-CoA kinase (EC 2.7.1.24). Genes: coaE (Ga0074812_106118, A0A0S4QLX0)
  3'-dephospho-CoA + ATP = ADP + CoA + H(+) [RHEA:18245]
